Organism: Zea mays
Source: MapMan bin assignment (PLAZA 5.0)

Genes assigned to this bin (1):
- LOC100194010 (uncharacterized LOC100194010)

MapMan bin: Carbohydrate metabolism > nucleotide sugar biosynthesis > UDP-N-acetylglucosamine biosynthesis > de novo biosynthesis > glutamine:fructose-6-phosphate amidotransferase
Identifier: 3.13.9.1.1
Parent bin: Carbohydrate metabolism > nucleotide sugar biosynthesis > UDP-N-acetylglucosamine biosynthesis > de novo biosynthesis
